EMBL GEMs Micromonospora pattaloongensis DSM 45245: PHAs Metabolism
Organism: Micromonospora pattaloongensis DSM 45245
10 reactions and 1 gene.
The model file names no subsystems; reactions are grouped by the subsystem or pathway that their identifiers have in BiGG, VMH, KEGG or MetaCyc, so a group may be only a fragment of its pathway.

- (R)-3-Hydroxydecanoyl-[acyl-carrier protein] + Coenzyme A ⇌ Acyl carrier protein + (R)-Hydroxydecanoyl-CoA in the cytosol. 3 Hydroxyacyl ACPCoA Transacylase, no gene assigned.
- (R)-3-Hydroxydodecanoyl-[acyl-carrier protein] + Coenzyme A ⇌ Acyl carrier protein + (R)-3-Hydroxydodecanoyl-CoA in the cytosol. 3 Hydroxyacyl ACPCoA Transacylase, no gene assigned.
- (R)-3-Hydroxytetradecanoyl-[acyl-carrier protein] + Coenzyme A ⇌ Acyl carrier protein + (R)-3-hydroxytetradecanoyl-coa in the cytosol. 3 Hydroxyacyl ACPCoA Transacylase, no gene assigned.
- (R)-3-Hydroxyhexanoyl-[acyl-carrier protein] + Coenzyme A ⇌ Acyl carrier protein + (R)-Hydroxyhexanoyl-CoA in the cytosol. 3 Hydroxyacyl ACPCoA Transacylase, no gene assigned.
- (R)-3-Hydroxyoctanoyl-[acyl-carrier protein] + Coenzyme A ⇌ Acyl carrier protein + (R)-Hydroxyoctanoyl-CoA in the cytosol. 3 Hydroxyacyl ACPCoA Transacylase, no gene assigned.
- 3-Oxooctanoyl-CoA + H+ + Nicotinamide adenine dinucleotide phosphate - reduced ⇌ Nicotinamide adenine dinucleotide phosphate + (R)-Hydroxyoctanoyl-CoA in the cytosol. 3R  3 Hydroxyacyl CoANADP oxidoreductase (EC 1.1.1.36), encoded by WP_091550171.1.
- 3-Oxohexanoyl-CoA + H+ + Nicotinamide adenine dinucleotide phosphate - reduced ⇌ Nicotinamide adenine dinucleotide phosphate + (R)-Hydroxyhexanoyl-CoA in the cytosol. 3R  3 Hydroxyacyl CoANADP oxidoreductase (EC 1.1.1.36), encoded by WP_091550171.1.
- 3-Oxotetradecanoyl-CoA + H+ + Nicotinamide adenine dinucleotide phosphate - reduced ⇌ Nicotinamide adenine dinucleotide phosphate + (R)-3-hydroxytetradecanoyl-coa in the cytosol. 3R  3 Hydroxyacyl CoANADP oxidoreductase (EC 1.1.1.36), encoded by WP_091550171.1.
- 3-Oxododecanoyl-CoA + H+ + Nicotinamide adenine dinucleotide phosphate - reduced ⇌ Nicotinamide adenine dinucleotide phosphate + (R)-3-Hydroxydodecanoyl-CoA in the cytosol. R  Hydroxyacyl CoANADP oxidoreductase, encoded by WP_091550171.1.
- 3-Oxodecanoyl-CoA + H+ + Nicotinamide adenine dinucleotide phosphate - reduced ⇌ Nicotinamide adenine dinucleotide phosphate + (R)-Hydroxydecanoyl-CoA in the cytosol. 3R  3 Hydroxyacyl CoANADP oxidoreductase (EC 1.1.1.36), encoded by WP_091550171.1.